One subsystem of EMBL GEMs Micromonospora carbonacea DSM 43168, a genome-scale metabolic model of Micromonospora carbonacea DSM 43168: 20 reactions and 24 genes.
The model file names no subsystems; reactions are grouped by the subsystem or pathway that their identifiers have in BiGG, VMH, KEGG or MetaCyc, so a group may be only a fragment of its pathway.

1. 3-deoxy-D-arabino-heptulosonate 7-phosphate synthetase, EC 2.5.1.54
   D-Erythrose 4-phosphate + H2O + Phosphoenolpyruvate => 2-Dehydro-3-deoxy-D-arabino-heptonate 7-phosphate + Phosphate  (cytosol)
   Genes: WP_074474852.1 or WP_074477494.1 or WP_074478360.1

2. 3-dehydroquinate synthase, EC 4.2.3.4
   2-Dehydro-3-deoxy-D-arabino-heptonate 7-phosphate => 3-Dehydroquinate + Phosphate  (cytosol)
   Genes: WP_074478684.1 or WP_074478942.1 or WP_083302812.1

3. 3-dehydroquinate dehydratase, irreversible, EC 4.2.1.10
   3-Dehydroquinate => 3-Dehydroshikimate + H2O  (cytosol)
   Genes: WP_043962699.1 or WP_074478683.1

4. Shikimate dehydrogenase, EC 1.1.1.282
   3-Dehydroshikimate + H+ + Nicotinamide adenine dinucleotide phosphate - reduced <=> Nicotinamide adenine dinucleotide phosphate + Shikimate  (cytosol)
   Genes: WP_074478691.1

5. Shikimate kinase, EC 2.7.1.71
   ATP + Shikimate => ADP + H+ + Shikimate 5-phosphate  (cytosol)
   Genes: WP_074478687.1

6. 3-phosphoshikimate 1-carboxyvinyltransferase, EC 2.5.1.19
   Phosphoenolpyruvate + Shikimate 5-phosphate <=> 5-O-(1-Carboxyvinyl)-3-phosphoshikimate + Phosphate  (cytosol)
   Genes: WP_074472638.1 or WP_074472869.1

7. Chorismate synthase, EC 4.2.3.5
   5-O-(1-Carboxyvinyl)-3-phosphoshikimate => Chorismate + Phosphate  (cytosol)
   Genes: WP_074478688.1

8. Anthranilate synthase, EC 4.1.3.27
   Chorismate + L-Glutamine => Anthranilate + L-Glutamate + H+ + Pyruvate  (cytosol)
   Genes: WP_074474424.1

9. Anthranilate phosphoribosyltransferase, EC 2.4.2.18
   Anthranilate + 5-Phospho-alpha-D-ribose 1-diphosphate => Diphosphate + N-(5-Phospho-D-ribosyl)anthranilate  (cytosol)
   Genes: WP_074474817.1

10. Phosphoribosylanthranilate isomerase (irreversible), EC 5.3.1.24
   N-(5-Phospho-D-ribosyl)anthranilate => 1-(2-Carboxyphenylamino)-1-deoxy-D-ribulose 5-phosphate  (cytosol)
   Genes: WP_074474437.1

11. Indole-3-glycerol-phosphate synthase, EC 4.1.1.48
   1-(2-Carboxyphenylamino)-1-deoxy-D-ribulose 5-phosphate + H+ => C'-(3-Indolyl)-glycerol 3-phosphate + CO2 + H2O  (cytosol)
   Genes: WP_074474421.1

12. Tryptophan synthase (indoleglycerol phosphate), EC 4.2.1.20
   C'-(3-Indolyl)-glycerol 3-phosphate + L-Serine => Glyceraldehyde 3-phosphate + H2O + L-Tryptophan  (cytosol)
   Genes: WP_074474419.1 and WP_074474420.1

13. Tryptophan synthase (indoleglycerol phosphate), EC 4.2.1.20
   C'-(3-Indolyl)-glycerol 3-phosphate => Glyceraldehyde 3-phosphate + Indole  (cytosol)
   Genes: WP_074474419.1 and WP_074474420.1

14. Tryptophan synthase (indole), EC 4.2.1.20
   Indole + L-Serine => H2O + L-Tryptophan  (cytosol)
   Genes: WP_074474419.1 and WP_074474420.1

15. Phenylalanine transaminase, EC 2.6.1.9
   2-Oxoglutarate + L-Phenylalanine <=> L-Glutamate + Phenylpyruvate  (cytosol)
   Genes: WP_074474431.1 or WP_074477231.1 or WP_074478244.1 or WP_083302445.1

16. Tyrosine transaminase, EC 2.6.1.1, 2.6.1.5, 2.6.1.57
   2-Oxoglutarate + L-Tyrosine <=> 3-(4-Hydroxyphenyl)pyruvate + L-Glutamate  (cytosol)
   Genes: WP_074474431.1 or WP_083302445.1

17. Indolepyruvate ferredoxin oxidoreductase (phenylpyvurate)
   Coenzyme A + Phenylpyruvate + Ferredoxin (oxidized form 4:2) <=> CO2 + H+ + Phenylacetyl-CoA + Ferredoxin (reduced form 4:2)  (cytosol)

18. Chorismate mutase, EC 5.4.99.5
   Chorismate => Prephenate  (cytosol)

19. Prephenate dehydrogenase, EC 1.3.1.12
   Nicotinamide adenine dinucleotide + Prephenate => 3-(4-Hydroxyphenyl)pyruvate + CO2 + Nicotinamide adenine dinucleotide - reduced  (cytosol)
   Genes: WP_074472638.1

20. Prephenate dehydratase, EC 4.2.1.91
   H+ + Prephenate => CO2 + H2O + Phenylpyruvate  (cytosol)
   Genes: WP_074478124.1

Genes: WP_074474817.1, WP_074474424.1, WP_074478688.1, WP_074474852.1, WP_074477494.1, WP_074478360.1, WP_074478684.1, WP_074478942.1, WP_083302812.1, WP_043962699.1, WP_074478683.1, WP_074474421.1, WP_074474431.1, WP_074477231.1, WP_074478244.1, WP_083302445.1, WP_074472638.1, WP_074478124.1, WP_074474437.1, WP_074472869.1, WP_074478691.1, WP_074478687.1, WP_074474419.1, WP_074474420.1

Subsystem: Tyrosine, Tryptophan, and Phenylalanine Metabolism